Tetrahydrofolylpolyglutamate biosynthesis in Elsinoe ampelina

Class: Cofactor biosynthesis. Proteins placed by automatic annotation (unreviewed entries).

Member: tetrahydrofolate synthase (EC 6.3.2.17). Genes: BDZ85DRAFT_285884 (A0A6A6FZT4)
  (6S)-5,6,7,8-tetrahydrofolyl-(gamma-L-Glu)(n) + L-glutamate + ATP = (6S)-5,6,7,8-tetrahydrofolyl-(gamma-L-Glu)(n+1) + ADP + phosphate + H(+) [RHEA:10580]
Other members. Genes: BDZ85DRAFT_267153 (A0A6A6G351)
